Organism: Aquilegia oxysepala
Source: MapMan bin assignment (PLAZA 5.0)

Genes assigned to this bin (1):
- Aqoxy4G03193

MapMan bin: Protein homeostasis > ubiquitin-proteasome system > ubiquitin-fold protein deconjugation > RUB deconjugation > deneddylase activities > deneddylase (DEN1)
Identifier: 19.2.3.3.2.3
Parent bin: Protein homeostasis > ubiquitin-proteasome system > ubiquitin-fold protein deconjugation > RUB deconjugation > deneddylase activities
